Primary root development

Organism: Prunus avium
Source: Plant Reactome R-PAV-9030654; GO: primary root development (GO:0080022)

Inferred computationally, by protein orthology, from the curated rice pathway; names of forms and residue numbers follow that pathway's proteins.

Parent pathway: Root structure development

Steps (the source gives no order):

Step 1. Expression of CINV1
Outputs: Pav_sc0001323.1_g450.1.mk
Compartment: cytosol

Step 2. Expression of DGL1
Outputs: Homologues of DGL1
Compartment: nucleoplasm
Where:
  Homologues of DGL1 = any of LOC110752972, LOC110769293

Step 3. Expression of GATB
Outputs: GATB
Compartment: mitochondrial matrix

Step 4. Expression of GNA1
Outputs: GNA1
Compartment: cytosol

Step 5. Expression of MOGS
Outputs: Pav_sc0000091.1_g760.1.mk
Compartment: endoplasmic reticulum membrane

Step 6. Expression of SPR1
Outputs: Pav_sc0000714.1_g020.1.mk
Compartment: mitochondrion

Step 7. Expression of TOP1
Outputs: Homologues of TOP1
Compartment: nucleoplasm
Where:
  Homologues of TOP1 = any of Pav_sc0004467.1_g010.1.mk, LOC110755921

Step 8. Expression of ORC3
Outputs: ORC3
Compartment: nucleoplasm

Step 9. Proteosomal degradation of IAA13
Inputs: Homologues of OsIAA11
Compartment: nucleoplasm
Where:
  Homologues of OsIAA11 = any of IAA16, Pav_sc0000998.1_g220.1.mk, LOC110763462

Step 10. Expression of LBD1-8
Outputs: LBD15
Compartment: nucleoplasm

Members (14): GATB, GNA1, IAA16, LBD15, LOC110752972, LOC110755921, LOC110763462, LOC110769293, ORC3, Pav_sc0000091.1_g760.1.mk, Pav_sc0000714.1_g020.1.mk, Pav_sc0000998.1_g220.1.mk, Pav_sc0001323.1_g450.1.mk, Pav_sc0004467.1_g010.1.mk